EMBL GEMs Leifsonia rubra CMS 76R: Galactose metabolism
Organism: Leifsonia rubra CMS 76R
4 reactions and 2 genes.
The model file names no subsystems; reactions are grouped by the subsystem or pathway that their identifiers have in BiGG, VMH, KEGG or MetaCyc, so a group may be only a fragment of its pathway.

1. Galactose 1 phosphate uridylyltransferase (GALT), EC 2.7.7.64
   Alpha-D-Galactose 1-phosphate + H+ + UTP <=> Diphosphate + UDPgalactose  (cytosol)
   Genes: WP_021810102.1

2. Raffinose galactohydrolase (RAFGH), EC 3.2.1.22
   H2O + Raffinose => D-Galactose + Sucrose  (cytosol)
   Genes: WP_035898546.1

3. Beta-glucuronidase (tryptophanyl) (GLCAASE3)
   H2O + Tryptophanyl-beta-D-glucuronide => D-Glucuronate + H+ + L-Tryptophan  (cytosol)

4. Glucuronosyltransferase (tryptophanyl) (GLCURT)
   L-Tryptophan + UDP-D-glucuronate <=> UDP + Tryptophanyl-beta-D-glucuronide  (cytosol)